Acute Intermittent Porphyria (SMP0125644)

Organism: Homo sapiens
Category: Metabolite Pathway / Disease

Summary:
Acute intermittent porphyria (AIP), also called Swedish porphyria, is a rare inborn error of metabolism (IEM) and autosomal dominant disorder of heme biosynthesis caused by a defective HMBS gene. The HMBS gene codes for the protein hydroxymethylbilane synthase (porphobilinogen deaminase) which catalyzes the synthesis of porphobilinogen into hydroxymethylbilane. This disorder is characterized by a large accumulation of 5-aminolevulinic acid or porphobilinogen in both urine and serum. Most patients are asymptomatic between attacks. Symptoms of the disorder include abdominal pain, constipation, vomiting, hypertension, muscle weakness, seizures, delirium, coma, and depression. Treatment involves undertaking a high-carbohydrate diet and, during severe attacks, a glucose 10% infusion. It is estimated that AIP affects 5.9 per 1 000 000 people.

Reactions among these elements:
1. Glycine + Succinyl-CoA => 5-Aminolevulinic acid + Coenzyme A; catalysed by 5-aminolevulinate synthase, nonspecific, mitochondrial (ALAS1)
2. 5-Aminolevulinic acid => Porphobilinogen + 2 Water; catalysed by Delta-aminolevulinic acid dehydratase (ALAD)
3. 4 Porphobilinogen + Water => Hydroxymethylbilane + 4 Ammonia; catalysed by Porphobilinogen deaminase (HMBS)
4. Hydroxymethylbilane => Uroporphyrinogen III + Water; catalysed by Uroporphyrinogen-III synthase (UROS)
5. Uroporphyrinogen III => Coproporphyrinogen III + 4 Carbon dioxide; catalysed by Uroporphyrinogen decarboxylase (UROD), uroporphyrinogen decarboxylase
6. Hydroxymethylbilane => Coproporphyrinogen I
7. Hydroxymethylbilane => Uroporphyrinogen I + Water
8. Uroporphyrinogen I => Coproporphyrinogen I + 4 Carbon dioxide; catalysed by Uroporphyrinogen decarboxylase (UROD), uroporphyrinogen decarboxylase
9. Glycine + Succinyl-CoA => 5-Aminolevulinic acid + Carbon dioxide; catalysed by 5-aminolevulinate synthase, nonspecific, mitochondrial (ALAS1)
10. Coproporphyrinogen III + Oxygen + 2 Hydrogen => Protoporphyrinogen IX + 2 Carbon dioxide + 2 Water; catalysed by Coproporphyrinogen-III oxidase, mitochondrial (CPOX)
11. Protoporphyrinogen IX + 3 Oxygen => Protoporphyrin IX + 3 Hydrogen peroxide; catalysed by Protoporphyrinogen oxidase (PPOX), protoporphyrinogen oxidase
12. Protoporphyrin IX + Fe2+ => Heme + 2 Hydrogen; catalysed by Ferrochelatase, mitochondrial (FECH)
13. Heme => Biliverdin; catalysed by Heme oxygenase 1 (HMOX1)
14. Biliverdin + NAD => Bilirubin + NADH; catalysed by Biliverdin reductase A (BLVRA)
15. Bilirubin + Uridine diphosphate glucuronic acid => Bilirubin diglucuronide + Uridine 5'-diphosphate; catalysed by UDP-glucuronosyltransferase 2B11 (UGT2B11)
16. Bilirubin diglucuronide + Water => Urobilinogen + Alcohol; catalysed by Beta-glucuronidase (GUSB)
17. Biliverdin => Bilirubin; catalysed by Biliverdin reductase A (BLVRA)
18. Heme + 3 AH2 + 3 Oxygen => Biliverdin + Fe2+ + Carbon monoxide + 3 A  + 3 Water; catalysed by Heme oxygenase 1 (HMOX1)
19. 4 Fe2+ + 4 Hydrogen + Oxygen <= 4 Fe3+ + 2 Water; catalysed by Ferritin, mitochondrial (FTMT)
20. Heme + Farnesyl pyrophosphate => Heme O; catalysed by Protoheme IX farnesyltransferase, mitochondrial (COX10)
21. Heme O => Heme A; catalysed by Cytochrome c oxidase assembly protein COX15 homolog (COX15)

Proteins:
Feline leukemia virus subgroup C receptor-related protein 2 (FLVCR2, Q9UPI3); 5-aminolevulinate synthase, nonspecific, mitochondrial (ALAS1, P13196); Delta-aminolevulinic acid dehydratase (ALAD, P13716); Porphobilinogen deaminase (HMBS, P08397); Uroporphyrinogen-III synthase (UROS, P10746); Uroporphyrinogen decarboxylase (UROD, P06132); Coproporphyrinogen-III oxidase, mitochondrial (CPOX, P36551); Ferritin, mitochondrial (FTMT, Q8N4E7); Ferrochelatase, mitochondrial (FECH, P22830); Protoheme IX farnesyltransferase, mitochondrial (COX10, Q12887); Cytochrome c oxidase assembly protein COX15 homolog (COX15, Q7KZN9); Biliverdin reductase A (BLVRA, P53004); UDP-glucuronosyltransferase 2B11 (UGT2B11, O75310); Beta-glucuronidase (GUSB, P08236); Protoporphyrinogen oxidase (PPOX, P50336); Heme oxygenase 1 (HMOX1, P09601)

Compounds and other labels in the diagram:
2Fe-2S; 5-Aminolevulinic acid; Alcohol; Ammonia; Bilirubin; Bilirubin diglucuronide; Biliverdin; Carbon dioxide; Carbon monoxide; Coproporphyrin I; Coproporphyrin III; Coproporphyrinogen I; Coproporphyrinogen III; FAD; Farnesyl pyrophosphate; Glycine; Heme A; Heme O; Hydrogen; Hydrogen peroxide; Hydroxymethylbilane; NAD; NADH; Oxygen; Porphobilinogen; Protoporphyrin IX; Protoporphyrinogen IX; Pyridoxal 5'-phosphate; Succinyl-CoA; Uridine 5'-diphosphate; Uridine diphosphate glucuronic acid; Urobilinogen; Uroporphyrin I; Uroporphyrin III; Uroporphyrinogen I; Uroporphyrinogen III; Water

References:
PMID 13658350, PMID 7866402, PMID 329053, PMID 2246851, PMID 12372055, PMID 20301372, PMID 2263504, PMID 3671094, PMID 15489334, PMID 17966070, PMID 1716854, PMID 3463993, PMID 2875434, PMID 3816774, PMID 7916736, PMID 3174619, PMID 11112350